# Protein translocation > nucleus > nucleocytoplasmic transport > nuclear pore complex (NPC) > nuclear basket

Organism: Asparagus officinalis
Source: MapMan bin assignment (PLAZA 5.0)

Protein translocation > nucleus > nucleocytoplasmic transport > nuclear pore complex (NPC) > nuclear basket > nucleoporin (NUP50) (2):
evm.TU.AsparagusV1_01.2021.V1.1, evm.TU.AsparagusV1_06.1159.V1.1

Protein translocation > nucleus > nucleocytoplasmic transport > nuclear pore complex (NPC) > nuclear basket > nucleoporin (NUA) (1):
evm.TU.AsparagusV1_03.3206.V1.1

Protein translocation > nucleus > nucleocytoplasmic transport > nuclear pore complex (NPC) > nuclear basket > nucleoporin (NUP1/NUP136) (3):
- evm.TU.AsparagusV1_03.419.V1.1
- evm.TU.AsparagusV1_05.1653.V1.1
- evm.TU.AsparagusV1_07.3401.V1.1

Identifier: 23.5.1.1.5
Parent bin: Protein translocation > nucleus > nucleocytoplasmic transport > nuclear pore complex (NPC)
Child terms with annotated genes: Protein translocation > nucleus > nucleocytoplasmic transport > nuclear pore complex (NPC) > nuclear basket > nucleoporin (NUP50) (2); Protein translocation > nucleus > nucleocytoplasmic transport > nuclear pore complex (NPC) > nuclear basket > nucleoporin (NUA) (1); Protein translocation > nucleus > nucleocytoplasmic transport > nuclear pore complex (NPC) > nuclear basket > nucleoporin (NUP1/NUP136) (3)
